Fatty acid biosynthesis in Pseudoxanthomonas spadix BD-a59

Class: Lipid metabolism. Proteins placed by automatic annotation (unreviewed entries).

Member: enoyl-[acyl-carrier-protein] reductase (NADH) (EC 1.3.1.9); trans-2-enoyl-CoA reductase (NAD(+)) (EC 1.3.1.44). Genes: fabV (DSC_01770, G7UUB8)
  a 2,3-saturated acyl-[ACP] + NAD(+) = a (2E)-enoyl-[ACP] + NADH + H(+) [RHEA:10240]
  a 2,3-saturated acyl-CoA + NAD(+) = a (2E)-enoyl-CoA + NADH + H(+) [RHEA:18177]
Member: beta-ketoacyl-[acyl-carrier-protein] synthase III (EC 2.3.1.180). Genes: fabH (DSC_11650, G7UQH1)
  malonyl-[ACP] + acetyl-CoA + H(+) = 3-oxobutanoyl-[ACP] + CO2 + CoA [RHEA:12080]
Member: 3-oxoacyl-[acyl-carrier-protein] reductase (EC 1.1.1.100). Genes: fabG (DSC_11640, G7UQG9)
  a (3R)-hydroxyacyl-[ACP] + NADP(+) = a 3-oxoacyl-[ACP] + NADPH + H(+) [RHEA:17397]
Member: beta-ketoacyl-[acyl-carrier-protein] synthase I (EC 2.3.1.41); beta-ketoacyl-[acyl-carrier-protein] synthase II (EC 2.3.1.179). Genes: DSC_11630 (G7UQG7)
  a fatty acyl-[ACP] + malonyl-[ACP] + H(+) = a 3-oxoacyl-[ACP] + holo-[ACP] + CO2 [RHEA:22836]
  (9Z)-hexadecenoyl-[ACP] + malonyl-[ACP] + H(+) = 3-oxo-(11Z)-octadecenoyl-[ACP] + holo-[ACP] + CO2 [RHEA:55040]
Other members. Genes: acpP (DSC_11635, G7UQG8), DSC_00380 (G7US60), DSC_14140 (G7UU38)
